Clusters of the STRING functional association network
Organism: Nelumbo nucifera

TRAPP complex: LOC104590331, LOC104590400, LOC104590533, LOC104602314, LOC104605919, LOC104603334, LOC104604281, LOC104608277, LOC104606860, LOC104608535, LOC104612563
Trafficking protein particle complex subunit, and Transport protein Trs120 or TRAPPC9, TRAPP II complex subunit: LOC104590400, LOC104590533, LOC104604281, LOC104608277, LOC104612563
Transport protein particle (TRAPP) component, and TRAPP II complex, Trs120: LOC104588519, LOC104598548, LOC104609685, LOC104611559, LOC104610701
COPI-mediated anterograde transport, and Small GTPase superfamily, ARF type: LOC104585650, LOC104586560, LOC104587263, LOC104589630, LOC104588136, LOC104589974, LOC104589932, LOC104587250, LOC104589685, LOC104589993, LOC104591045, LOC104592256, LOC104594590, LOC104595238, LOC104595720, LOC104599746, LOC104602012, LOC104598069, LOC104600673, LOC104600881, LOC104598671, LOC104601891, LOC104599241, LOC104603132, LOC104605370, LOC104607079, LOC104607080, LOC104607076, LOC104607706, LOC104604598, LOC104605274, LOC104605568, LOC104609437, LOC104608429, LOC104609712, LOC104610346, LOC104607548, LOC104611504, LOC104608476, LOC104612314, LOC104608777, LOC104609652, LOC104609414, LOC104610316, LOC104610849, LOC104611642, LOC104612841, LOC104613256, LOC104586714, LOC104591162, LOC104594589, LOC104586014
Mixed, incl. COPI vesicle coat, and Small GTPase superfamily, ARF/SAR type: LOC104585650, LOC104586560, LOC104587263, LOC104589630, LOC104588136, LOC104589974, LOC104589685, LOC104589993, LOC104591045, LOC104592256, LOC104594590, LOC104595238, LOC104595720, LOC104599746, LOC104602012, LOC104598069, LOC104600673, LOC104600881, LOC104598671, LOC104601891, LOC104599241, LOC104603132, LOC104605370, LOC104607079, LOC104607080, LOC104607076, LOC104607706, LOC104604598, LOC104605568, LOC104608429, LOC104609712, LOC104610346, LOC104607548, LOC104611504, LOC104608476, LOC104612314, LOC104608777, LOC104609652, LOC104609414, LOC104610316, LOC104610849, LOC104612841, LOC104613256, LOC104586714, LOC104594589, LOC104586014
COPI vesicle coat, and Small GTPase superfamily, ARF/SAR type: LOC104585650, LOC104586560, LOC104587263, LOC104589630, LOC104588136, LOC104589974, LOC104589685, LOC104589993, LOC104592256, LOC104594590, LOC104595238, LOC104595720, LOC104599746, LOC104602012, LOC104598069, LOC104600673, LOC104600881, LOC104598671, LOC104601891, LOC104603132, LOC104605370, LOC104607079, LOC104607080, LOC104607076, LOC104604598, LOC104605568, LOC104608429, LOC104609712, LOC104610346, LOC104607548, LOC104611504, LOC104608476, LOC104612314, LOC104608777, LOC104610316, LOC104610849, LOC104612841, LOC104613256, LOC104586714, LOC104594589
COPI vesicle coat, and Small GTPase superfamily, ARF/SAR type: LOC104585650, LOC104587263, LOC104589630, LOC104589974, LOC104589685, LOC104589993, LOC104592256, LOC104594590, LOC104595238, LOC104595720, LOC104599746, LOC104602012, LOC104600673, LOC104600881, LOC104601891, LOC104603132, LOC104605370, LOC104607079, LOC104607076, LOC104604598, LOC104608429, LOC104609712, LOC104610346, LOC104607548, LOC104611504, LOC104612314, LOC104608777, LOC104610316, LOC104610849, LOC104612841, LOC104613256, LOC104586714, LOC104594589
COPI vesicle coat, and COPI-coated vesicle budding: LOC104585650, LOC104587263, LOC104589630, LOC104589974, LOC104589685, LOC104589993, LOC104592256, LOC104594590, LOC104595238, LOC104595720, LOC104599746, LOC104602012, LOC104600673, LOC104600881, LOC104601891, LOC104603132, LOC104605370, LOC104604598, LOC104610346, LOC104607548, LOC104611504, LOC104612314, LOC104608777, LOC104610316, LOC104610849, LOC104613256, LOC104586714, LOC104594589
COPI vesicle coat, and COPI-coated vesicle budding: LOC104585650, LOC104589630, LOC104589974, LOC104589685, LOC104589993, LOC104592256, LOC104594590, LOC104595238, LOC104595720, LOC104599746, LOC104602012, LOC104600673, LOC104600881, LOC104601891, LOC104605370, LOC104610346, LOC104607548, LOC104611504, LOC104608777, LOC104610316, LOC104610849, LOC104586714, LOC104594589
COPI vesicle coat: LOC104585650, LOC104589630, LOC104589974, LOC104589685, LOC104589993, LOC104592256, LOC104595238, LOC104595720, LOC104599746, LOC104602012, LOC104600673, LOC104600881, LOC104601891, LOC104607548, LOC104611504, LOC104608777, LOC104610316, LOC104610849
COPI vesicle coat: LOC104589630, LOC104589974, LOC104589685, LOC104592256, LOC104595238, LOC104595720, LOC104599746, LOC104602012, LOC104600673, LOC104600881, LOC104601891, LOC104607548, LOC104610849
Hypusine synthesis from eIF5A-lysine: LOC104598389, LOC104603299, LOC104604419, LOC104602862, LOC104610068
Coatomer, WD associated region, and Coatomer epsilon subunit: LOC104589974, LOC104592256, LOC104599746, LOC104600881, LOC104607548
Coatomer, WD associated region, and Coatomer epsilon subunit: LOC104589685, LOC104595238, LOC104595720, LOC104602012, LOC104610849
SNARE complex, and Sec1-like, domain 3a: LOC104588981, LOC104589757, LOC104590276, LOC104589325, LOC104587112, LOC104587729, LOC104591119, LOC104592278, LOC104589229, LOC104592704, LOC104590547, LOC104593494, LOC104595252, LOC104594690, LOC104596962, LOC104592967, LOC104593586, LOC104597989, LOC104596753, LOC104596836, LOC104598727, LOC104598058, LOC104598215, LOC104598582, LOC104599597, LOC104596250, LOC104597235, LOC104601421, LOC104601402, LOC104597987, LOC104598862, LOC104603351, LOC104600826, LOC104601838, LOC104602487, LOC104602289, LOC104606381, LOC104603740, LOC104608306, LOC104608730, LOC104611300, LOC104608226, LOC104609826, LOC104612627, LOC104592702, LOC104603206
SNARE complex, and BET1, SNARE domain: LOC104588981, LOC104589757, LOC104590276, LOC104589325, LOC104587112, LOC104591119, LOC104592278, LOC104589229, LOC104592704, LOC104593494, LOC104595252, LOC104594690, LOC104596962, LOC104593586, LOC104596753, LOC104598058, LOC104598215, LOC104598582, LOC104599597, LOC104597235, LOC104601402, LOC104598862, LOC104603351, LOC104600826, LOC104602487, LOC104602289, LOC104606381, LOC104603740, LOC104608730, LOC104608226, LOC104609826, LOC104592702, LOC104603206
Mixed, incl. Snare region anchored in the vesicle membrane C-terminus, and BET1, SNARE domain: LOC104587112, LOC104591119, LOC104592278, LOC104589229, LOC104593494, LOC104595252, LOC104594690, LOC104596962, LOC104596753, LOC104598582, LOC104601402, LOC104603351, LOC104600826, LOC104602289, LOC104603740, LOC104608226
Snare region anchored in the vesicle membrane C-terminus, and Syntaxin-5 N-terminal, Sly1p-binding domain: LOC104591119, LOC104592278, LOC104593494, LOC104595252, LOC104594690, LOC104596962, LOC104596753, LOC104598582, LOC104601402, LOC104603351, LOC104602289
Syntaxin-5, N-terminal, Sly1p-binding domain, and Golgi SNAP receptor complex, subunit 1: LOC104592278, LOC104593494, LOC104596962, LOC104601402, LOC104603351, LOC104602289
Retrograde transport at the Trans-Golgi-Network, and Vesicle transport v-SNARE, N-terminal: LOC104588981, LOC104589757, LOC104590276, LOC104589325, LOC104593586, LOC104598058, LOC104598215, LOC104599597, LOC104597235, LOC104598862, LOC104602487, LOC104606381, LOC104609826, LOC104592702
Mixed, incl. Vesicle transport v-SNARE, N-terminal, and trans-Golgi network membrane organization: LOC104588981, LOC104589757, LOC104589325, LOC104598058, LOC104598215, LOC104597235, LOC104598862, LOC104602487
Mixed, incl. GDP binding, and ZC3H15/TMA46 family, C-terminal: LOC104587628, LOC104587421, LOC104589412, LOC104594728, LOC104600604, LOC104600781
Syntaxin, N-terminal domain, and Secretory granule: LOC104587729, LOC104590547, LOC104597989, LOC104598727, LOC104596250, LOC104601421, LOC104601838, LOC104608306, LOC104611300, LOC104612627
Syntaxin N-terminal domain, and Secretory granule: LOC104590547, LOC104597989, LOC104601421, LOC104608306, LOC104611300
Retrograde vesicle-mediated transport, Golgi to endoplasmic reticulum, and Vesicle-trafficking protein Sec22: LOC104586774, LOC104589808, LOC104589202, LOC104590370, LOC104590789, LOC104594124, LOC104596116, LOC104601523, LOC104602112, LOC104606107, LOC104604179, LOC104608113, LOC104607259
Vesicle-trafficking protein Sec22, and SNARE-complex protein Syntaxin-18 N-terminus: LOC104590789, LOC104596116, LOC104601523, LOC104602112, LOC104607259
Dsl1/NZR complex, and Sec20: LOC104589808, LOC104594124, LOC104606107, LOC104604179, LOC104608113
Sec20, and Fructose biosynthesis: LOC104594821, LOC104602649, LOC104606396, LOC104609844, LOC104607139
Retrograde transport at the Trans-Golgi-Network, and Protein localization to Golgi apparatus: LOC104586180, LOC104591851, LOC104587104, LOC104592759, LOC104592155, LOC104596141, LOC104596541, LOC104592914, LOC104595157, LOC104598726, LOC104600457, LOC104598270, LOC104598315, LOC104601937, LOC104600652, LOC104601480, LOC104602330, LOC104605083, LOC104608504, LOC104612179, LOC104610145, LOC104610287, LOC104610662, LOC104612656
Retrograde transport at the Trans-Golgi-Network, and EARP complex: LOC104586180, LOC104587104, LOC104592155, LOC104592914, LOC104595157, LOC104600457, LOC104598315, LOC104601937, LOC104600652, LOC104601480, LOC104602330, LOC104605083, LOC104608504, LOC104612179, LOC104610145, LOC104610287, LOC104612656
Golgi transport complex: LOC104592155, LOC104592914, LOC104600457, LOC104600652, LOC104601480, LOC104602330, LOC104608504, LOC104612179, LOC104610287, LOC104612656
Golgi transport complex: LOC104592914, LOC104600457, LOC104602330, LOC104610287, LOC104612656
GARP complex: LOC104586180, LOC104598315, LOC104601937, LOC104605083, LOC104610145
Rab subfamily of small GTPases, and GDP dissociation inhibitor: LOC104587337, LOC104587405, LOC104586543, LOC104587336, LOC104587952, LOC104588309, LOC104588971, LOC104593372, LOC104592783, LOC104593972, LOC104594607, LOC104591257, LOC104595192, LOC104591446, LOC104595216, LOC104592231, LOC104593653, LOC104597295, LOC104595092, LOC104595486, LOC104599986, LOC104603163, LOC104599292, LOC104599566, LOC104604060, LOC104605056, LOC104606418, LOC104606728, LOC104604565, LOC104608288, LOC104605980, LOC104606988, LOC104612065, LOC104611076, LOC104612766, LOC104611911, LOC104609784, LOC104612208, LOC104611574, LOC104608848
Rab subfamily of small GTPases, and GDP dissociation inhibitor: LOC104587337, LOC104587405, LOC104586543, LOC104587952, LOC104588971, LOC104593372, LOC104593972, LOC104594607, LOC104591257, LOC104595192, LOC104591446, LOC104595216, LOC104592231, LOC104593653, LOC104595092, LOC104595486, LOC104599986, LOC104603163, LOC104599292, LOC104604060, LOC104605056, LOC104606418, LOC104608288, LOC104605980, LOC104606988, LOC104612065, LOC104611076, LOC104611911, LOC104612208, LOC104608848
Rab subfamily of small GTPases, and GDP dissociation inhibitor: LOC104587337, LOC104587405, LOC104588971, LOC104593372, LOC104593972, LOC104594607, LOC104595192, LOC104591446, LOC104595216, LOC104592231, LOC104593653, LOC104595092, LOC104595486, LOC104599986, LOC104603163, LOC104605056, LOC104606418, LOC104608288, LOC104605980, LOC104606988, LOC104612065, LOC104611076, LOC104611911, LOC104612208, LOC104608848
GDP dissociation inhibitor, and Rab subfamily of small GTPases: LOC104587337, LOC104587405, LOC104588971, LOC104593372, LOC104593972, LOC104595192, LOC104591446, LOC104595216, LOC104593653, LOC104595092, LOC104595486, LOC104599986, LOC104605056, LOC104606418, LOC104608288, LOC104605980, LOC104611076, LOC104611911, LOC104612208, LOC104608848
GDP dissociation inhibitor, and Prenylation: LOC104587405, LOC104593372, LOC104593972, LOC104595192, LOC104591446, LOC104593653, LOC104595486, LOC104599986, LOC104605056, LOC104606418, LOC104605980, LOC104611076, LOC104611911, LOC104612208, LOC104608848
Rab geranylgeranyltransferase activity, and Rab GDI protein: LOC104587405, LOC104593372, LOC104593972, LOC104591446, LOC104593653, LOC104595486, LOC104606418, LOC104605980, LOC104611076, LOC104608848
Rab geranylgeranyltransferase activity: LOC104593972, LOC104591446, LOC104593653, LOC104611076, LOC104608848
